Urea degradation in Acetobacter pasteurianus

Class: Nitrogen metabolism. Proteins placed by automatic annotation (unreviewed entries).

Sub-pathway: CO(2) and NH(3) from urea (urease route)
Step 1 of 1: urease (EC 3.5.1.5). Genes: ureC (APE01nite_18480, A0A4Y3TSQ1), ureB (APE01nite_18490, A0A4Y3TW21), ureA (APE01nite_18500, A0A4Y3TW85)
  urea + 2 H2O + H(+) = hydrogencarbonate + 2 NH4(+) [RHEA:20557]
